Taurine and hypotaurine metabolism in Bordetella flabilis
Subsystem of 463014.3 (emmamglass/ProbioticsAndWomensHealth), a genome-scale metabolic model of Bordetella flabilis. It holds 3 reactions and 16 genes.
The model file names no subsystems; reactions are grouped by the subsystem or pathway that their identifiers have in BiGG, VMH, KEGG or MetaCyc, so a group may be only a fragment of its pathway.
The model names genes by KEGG entries, such as bfz:BAU07_04535. These are probably homologs, not this organism's own genes.

1. (5-L-Glutamyl)-Peptide:Taurine 5-Glutamyltransferase, EC 2.3.2.2
   Taurine + (5-L-Glutamyl)-peptide <-> 5-Glutamyl-taurine + Peptide  (cytosol)
   Genes: bfz:BAU07_04535 or bfz:BAU07_12940 or bcai:K788_0000436 or bfz:BAU07_25310 or bfz:BAU07_07550 or bfz:BAU07_14775 or roo:G5S37_31785 or bfz:BAU07_05815 or bfz:BAU07_11350 or bfz:BAU07_14375

2. Taurine, 2-oxoglutarate:O2 oxidoreductase (sulfite-forming), EC 1.14.11.17
   O2 + 2-Oxoglutarate + Taurine -> Aminoacetaldehyde + CO2 + Succinate + Sulfite  (cytosol)
   Genes: bfz:BAU07_00065 or bfz:BAU07_14600 or bfz:BAU07_25985 or bfz:BAU07_12915

3. Acetate Kinase (Ec:2.7.2.1), EC 2.7.2.15
   ATP + Acetate <-> ADP + Acetylphosphate  (cytosol)
   Genes: achr:C2U31_11105 or bfz:BAU07_07065

Genes: bfz:BAU07_04535, bfz:BAU07_12940, bcai:K788_0000436, bfz:BAU07_25310, bfz:BAU07_07550, bfz:BAU07_14775, roo:G5S37_31785, bfz:BAU07_05815, bfz:BAU07_11350, bfz:BAU07_14375, bfz:BAU07_00065, bfz:BAU07_14600, bfz:BAU07_25985, bfz:BAU07_12915, achr:C2U31_11105, bfz:BAU07_07065